Acetyl-CoA biosynthesis in Krasilnikoviella flava

Class: Metabolic intermediate biosynthesis. Proteins placed by automatic annotation (unreviewed entries).

Sub-pathway: acetyl-CoA from acetate
Step 1 of 2: acetate kinase (EC 2.7.2.1). Genes: ackA (SAMN04324258_1285, A0A1T5JE16)
  acetate + ATP = acetyl phosphate + ADP [RHEA:11352]
Step 2 of 2: phosphate acetyltransferase (EC 2.3.1.8). Genes: SAMN04324258_1286 (A0A1T5JE25)
  acetyl-CoA + phosphate = acetyl phosphate + CoA [RHEA:19521]
